Phosphatidylglycerol biosynthesis in Limosilactobacillus mucosae LM1

Class: Phospholipid metabolism. Proteins placed by automatic annotation (unreviewed entries).

Sub-pathway: phosphatidylglycerol from CDP-diacylglycerol
Step 1 of 2: CDP-diacylglycerol--glycerol-3-phosphate 1-phosphatidyltransferase (EC 2.7.8.5). Genes: LBLM1_08375 (A0A0D4CM13)
  a CDP-1,2-diacyl-sn-glycerol + sn-glycerol 3-phosphate = a 1,2-diacyl-sn-glycero-3-phospho-(1'-sn-glycero-3'-phosphate) + CMP + H(+) [RHEA:12593]
